Organism: Thermotalea metallivorans. Proteins placed by automatic annotation (unreviewed entries).

Member: D-alanine--D-alanine ligase (EC 6.3.2.4). Genes: ddl (AN619_11580, A0A140L6M6)
  2 D-alanine + ATP = D-alanyl-D-alanine + ADP + phosphate + H(+) [RHEA:11224]
Member: UDP-N-acetylmuramate dehydrogenase (EC 1.3.1.98). Genes: murB (AN619_22300, A0A140L268)
  UDP-N-acetyl-alpha-D-muramate + NADP(+) = UDP-N-acetyl-3-O-(1-carboxyvinyl)-alpha-D-glucosamine + NADPH + H(+) [RHEA:12248]
Member: glutamate racemase (EC 5.1.1.3). Genes: murI (AN619_16840, A0A140L4E5)
  L-glutamate = D-glutamate [RHEA:12813]
Member: UDP-N-acetylmuramoyl-L-alanine--D-glutamate ligase (EC 6.3.2.9). Genes: murD (AN619_13920, A0A140L5V4)
  UDP-N-acetyl-alpha-D-muramoyl-L-alanine + D-glutamate + ATP = UDP-N-acetyl-alpha-D-muramoyl-L-alanyl-D-glutamate + ADP + phosphate + H(+) [RHEA:16429]
Member: UDP-N-acetylglucosamine 1-carboxyvinyltransferase (EC 2.5.1.7). Genes: murAB (AN619_28410, A0A140L044), murAA_2 (AN619_13950, A0A140L5V7), murAA_1 (AN619_12260, A0A140L6U4)
  phosphoenolpyruvate + UDP-N-acetyl-alpha-D-glucosamine = UDP-N-acetyl-3-O-(1-carboxyvinyl)-alpha-D-glucosamine + phosphate [RHEA:18681]
Member: UDP-N-acetylmuramate--L-alanine ligase (EC 6.3.2.8). Genes: murC (AN619_09000, A0A140L7Q0)
  UDP-N-acetyl-alpha-D-muramate + L-alanine + ATP = UDP-N-acetyl-alpha-D-muramoyl-L-alanine + ADP + phosphate + H(+) [RHEA:23372]
Member: UDP-N-acetylmuramoyl-L-alanyl-D-glutamate--2,6-diaminopimelate ligase (EC 6.3.2.13). Genes: murE_1 (AN619_13890, A0A140L5V1)
  UDP-N-acetyl-alpha-D-muramoyl-L-alanyl-D-glutamate + meso-2,6-diaminopimelate + ATP = UDP-N-acetyl-alpha-D-muramoyl-L-alanyl-gamma-D-glutamyl-meso-2,6-diaminopimelate + ADP + phosphate + H(+) [RHEA:23676]
Member: peptidoglycan glycosyltransferase (EC 2.4.99.28). Genes: mrcA (AN619_25220, A0A140L0X9), mrdB (AN619_05860, A0A140L933)
  [GlcNAc-(1->4)-Mur2Ac(oyl-L-Ala-gamma-D-Glu-L-Lys-D-Ala-D-Ala)](n)-di-trans,octa-cis-undecaprenyl diphosphate + beta-D-GlcNAc-(1->4)-Mur2Ac(oyl-L-Ala-gamma-D-Glu-L-Lys-D-Ala-D-Ala)-di-trans,octa-cis-undecaprenyl diphosphate = [GlcNAc-(1->4)-Mur2Ac(oyl-L-Ala-gamma-D-Glu-L-Lys-D-Ala-D-Ala)](n+1)-di-trans,octa-cis-undecaprenyl diphosphate + di-trans,octa-cis-undecaprenyl diphosphate + H(+) [RHEA:23708]
Member: UDP-N-acetylmuramoyl-tripeptide--D-alanyl-D-alanine ligase (EC 6.3.2.10). Genes: murF (AN619_13900, A0A140L5V2)
  D-alanyl-D-alanine + UDP-N-acetyl-alpha-D-muramoyl-L-alanyl-gamma-D-glutamyl-meso-2,6-diaminopimelate + ATP = UDP-N-acetyl-alpha-D-muramoyl-L-alanyl-gamma-D-glutamyl-meso-2,6-diaminopimeloyl-D-alanyl-D-alanine + ADP + phosphate + H(+) [RHEA:28374]
Member: phospho-N-acetylmuramoyl-pentapeptide-transferase (EC 2.7.8.13). Genes: mraY (AN619_13910, A0A140L5V3)
  UDP-N-acetyl-alpha-D-muramoyl-L-alanyl-gamma-D-glutamyl-meso-2,6-diaminopimeloyl-D-alanyl-D-alanine + di-trans,octa-cis-undecaprenyl phosphate = di-trans,octa-cis-undecaprenyl diphospho-N-acetyl-alpha-D-muramoyl-L-alanyl-D-glutamyl-meso-2,6-diaminopimeloyl-D-alanyl-D-alanine + UMP [RHEA:28386]
Member: undecaprenyldiphospho-muramoylpentapeptide beta-N-acetylglucosaminyltransferase (EC 2.4.1.227). Genes: murG (AN619_13940, A0A140L5V6)
  di-trans,octa-cis-undecaprenyl diphospho-N-acetyl-alpha-D-muramoyl-L-alanyl-D-glutamyl-meso-2,6-diaminopimeloyl-D-alanyl-D-alanine + UDP-N-acetyl-alpha-D-glucosamine = di-trans,octa-cis-undecaprenyl diphospho-[N-acetyl-alpha-D-glucosaminyl-(1->4)]-N-acetyl-alpha-D-muramoyl-L-alanyl-D-glutamyl-meso-2,6-diaminopimeloyl-D-alanyl-D-alanine + UDP + H(+) [RHEA:31227]
Other members. Genes: ykuD (AN619_24050, A0A140L1J7), AN619_16760 (A0A140L4Q9), dacF (AN619_08210, A0A140L8F4), dacB_2 (AN619_08300, A0A140L8G3), dacB_1 (AN619_05590, A0A140L906), AN619_05110 (A0A140LA10), AN619_01740 (A0A140LDM3)

Pathway: peptidoglycan biosynthesis (cell wall biogenesis) in Thermotalea metallivorans.
